A KEGG organism pathway
Organism: Alicyclobacillus fastidiosus (Prokaryotes > Bacteria > Bacilli > Alicyclobacillus)
Genes are placed on KEGG's reference pathway by orthology. The organism may not use every step.

[Reaction sequence 1]
1) Pantothenate => D-4'-Phosphopantothenate. ATP + Pantothenate <=> ADP + D-4'-Phosphopantothenate (R03018, EC 2.7.1.33). Catalysed by type I pantothenate kinase: coaA (NZD89_07430); type III pantothenate kinase: NZD89_01555.
2) D-4'-Phosphopantothenate => (R)-4'-Phosphopantothenoyl-L-cysteine. CTP + D-4'-Phosphopantothenate + L-Cysteine <=> CMP + Diphosphate + (R)-4'-Phosphopantothenoyl-L-cysteine (R04231, EC 6.3.2.5). Catalysed by phosphopantothenoylcysteine decarboxylase / phosphopantothenate---cysteine ligase: coaBC (NZD89_18980).
3) (R)-4'-Phosphopantothenoyl-L-cysteine => Pantetheine 4'-phosphate. (R)-4'-Phosphopantothenoyl-L-cysteine <=> Pantetheine 4'-phosphate + CO2 (R03269, EC 4.1.1.36). Catalysed by phosphopantothenoylcysteine decarboxylase / phosphopantothenate---cysteine ligase: coaBC.
4) Pantetheine 4'-phosphate <=> Dephospho-CoA. ATP + Pantetheine 4'-phosphate <=> Diphosphate + Dephospho-CoA (R03035, EC 2.7.7.3). Catalysed by pantetheine-phosphate adenylyltransferase: coaD (NZD89_18865).
5) Dephospho-CoA => CoA. ATP + Dephospho-CoA <=> ADP + CoA (R00130, EC 2.7.1.24). Catalysed by dephospho-CoA kinase: coaE (NZD89_05590).

[Reaction sequence 2 (genes listed for only part of it)]
1) L-Valine <=> 3-Methyl-2-oxobutanoic acid. L-Valine + 2-Oxoglutarate <=> 3-Methyl-2-oxobutanoic acid + L-Glutamate (R01214, EC 2.6.1.42). Catalysed by branched-chain amino acid aminotransferase: ilvE (NZD89_07765).
2) 3-Methyl-2-oxobutanoic acid => 2-Dehydropantoate. 5,10-Methylenetetrahydrofolate + 3-Methyl-2-oxobutanoic acid + H2O <=> Tetrahydrofolate + 2-Dehydropantoate (R01226, EC 2.1.2.11). Catalysed by 3-methyl-2-oxobutanoate hydroxymethyltransferase: panB (NZD89_25120).
3) 2-Dehydropantoate <=> (R)-Pantoate. Reaction R02472. No gene is listed for this step.
4) New starting compound: L-Aspartate => beta-Alanine. L-Aspartate <=> beta-Alanine + CO2 (R00489, EC 4.1.1.11). Catalysed by aspartate 1-decarboxylase: NZD89_10070, NZD89_25070.
5) (R)-Pantoate + beta-Alanine => Pantothenate. ATP + (R)-Pantoate + beta-Alanine <=> AMP + Diphosphate + Pantothenate (R02473, EC 6.3.2.1). Catalysed by pantoate--beta-alanine ligase: panC (NZD89_25115).

[Further reactions]
- 3-Aminopropanal => beta-Alanine. 3-Aminopropanal + NAD+ + H2O <=> beta-Alanine + NADH + H+ (R00904, EC 1.2.1.3). Catalysed by aldehyde dehydrogenase (NAD+): NZD89_04505, NZD89_12290.
- Pyruvate => (S)-2-Acetolactate. (S)-2-Acetolactate + CO2 <=> 2 Pyruvate (R00226, EC 2.2.1.6). Catalysed by acetolactate synthase I/II/III large subunit: ilvB (NZD89_07775); acetolactate synthase I/III small subunit: ilvN (NZD89_07780).
- (S)-2-Acetolactate => (R)-2,3-Dihydroxy-3-methylbutanoate. (R)-2,3-Dihydroxy-3-methylbutanoate + NADP+ <=> (S)-2-Acetolactate + NADPH + H+ (R04439, EC 1.1.1.86). Catalysed by ketol-acid reductoisomerase: ilvC (NZD89_07785).
- (R)-2,3-Dihydroxy-3-methylbutanoate => 3-Methyl-2-oxobutanoic acid. (R)-2,3-Dihydroxy-3-methylbutanoate <=> 3-Methyl-2-oxobutanoic acid + H2O (R04441, EC 4.2.1.9). Catalysed by dihydroxy-acid dehydratase: ilvD (NZD89_07770).
- 3-Ureidopropionate => beta-Alanine. 3-Ureidopropionate + H2O <=> beta-Alanine + CO2 + Ammonia (R00905, EC 3.5.1.6). Catalysed by beta-ureidopropionase / N-carbamoyl-L-amino-acid hydrolase: NZD89_04540, NZD89_23505.
- Pantetheine => Pantetheine 4'-phosphate. ATP + Pantetheine <=> ADP + Pantetheine 4'-phosphate (R02971, EC 2.7.1.33). Catalysed by type I pantothenate kinase: coaA; type III pantothenate kinase: NZD89_01555.
- N-((R)-Pantothenoyl)-L-cysteine => (R)-4'-Phosphopantothenoyl-L-cysteine. ATP + N-((R)-Pantothenoyl)-L-cysteine <=> ADP + (R)-4'-Phosphopantothenoyl-L-cysteine (R04391, EC 2.7.1.33). Catalysed by type I pantothenate kinase: coaA; type III pantothenate kinase: NZD89_01555.

Name of this pathway: Pantothenate and CoA biosynthesis - Alicyclobacillus fastidiosus
KEGG pathway afas00770
Class: Metabolism > Metabolism of cofactors and vitamins

[Modules complete in this genome]
- Valine/isoleucine biosynthesis, pyruvate => valine / 2-oxobutanoate => isoleucine (M00019)
- Coenzyme A biosynthesis, pantothenate => CoA (M00120)
